A KEGG organism pathway
Organism: Kwoniella europaea (Eukaryotes > Fungi > Basidiomycetes > Tremellomycetes)
The steps and any description are KEGG's general ones. This genome's genes are matched to them by orthology.

[Reaction sequence 1]
Step 1: Pyruvate + Thiamin diphosphate => 2-(alpha-Hydroxyethyl)thiamine diphosphate. Pyruvate + Thiamin diphosphate <=> 2-(alpha-Hydroxyethyl)thiamine diphosphate + CO2 (R00014, EC 1.2.4.1). Catalysed by pyruvate dehydrogenase E1 component subunit alpha: V865_006323 (91105124); pyruvate dehydrogenase E1 component subunit beta: V865_002510 (91101314).
Step 2: 2-(alpha-Hydroxyethyl)thiamine diphosphate + Enzyme N6-(lipoyl)lysine <=> [Dihydrolipoyllysine-residue acetyltransferase] S-acetyldihydrolipoyllysine + Thiamin diphosphate (R03270, EC 1.2.4.1). Catalysed by pyruvate dehydrogenase E1 component subunit alpha: V865_006323; pyruvate dehydrogenase E1 component subunit beta: V865_002510.
Step 3: [Dihydrolipoyllysine-residue acetyltransferase] S-acetyldihydrolipoyllysine <=> Acetyl-CoA + Enzyme N6-(dihydrolipoyl)lysine. Acetyl-CoA + Enzyme N6-(dihydrolipoyl)lysine <=> CoA + [Dihydrolipoyllysine-residue acetyltransferase] S-acetyldihydrolipoyllysine (R02569, EC 2.3.1.12). Catalysed by pyruvate dehydrogenase E2 component (dihydrolipoyllysine-residue acetyltransferase): V865_002721 (91101525).
- Alternative to steps 1-3: Pyruvate => Acetyl-CoA. Pyruvate + CoA + NAD+ <=> Acetyl-CoA + CO2 + NADH + H+ (R00209, EC 1.2.1.104). Catalysed by pyruvate dehydrogenase E1 component subunit alpha: V865_006323; pyruvate dehydrogenase E1 component subunit beta: V865_002510; dihydrolipoyl dehydrogenase: V865_006033 (91104834); pyruvate dehydrogenase E2 component (dihydrolipoyllysine-residue acetyltransferase): V865_002721.
Step 4: Enzyme N6-(dihydrolipoyl)lysine <=> Enzyme N6-(lipoyl)lysine. Enzyme N6-(dihydrolipoyl)lysine + NAD+ <=> Enzyme N6-(lipoyl)lysine + NADH + H+ (R07618, EC 1.8.1.4). Catalysed by dihydrolipoyl dehydrogenase: V865_006033.

[Further reactions]
- (S)-Malate <=> Pyruvate + CO2. (S)-Malate + NADP+ <=> Pyruvate + CO2 + NADPH + H+ (R00216, EC 1.1.1.40). Catalysed by malate dehydrogenase (oxaloacetate-decarboxylating)(NADP+): V865_003348 (91102152).
- Acetyl phosphate <=> Acetate. ATP + Acetate <=> ADP + Acetyl phosphate (R00315, EC 2.7.2.1). Catalysed by acetate kinase: V865_003145 (91101949).
- Oxaloacetate <=> (S)-Malate. (S)-Malate + NAD+ <=> Oxaloacetate + NADH + H+ (R00342, EC 1.1.1.37). Catalysed by malate dehydrogenase: V865_002270 (91101074), V865_002645 (91101449).
- Phosphoenolpyruvate => Pyruvate. ATP + Pyruvate <=> ADP + Phosphoenolpyruvate (R00200, EC 2.7.1.40). Catalysed by pyruvate kinase: V865_005157 (91103958).
- Acetate <=> Acetyl adenylate. ATP + Acetate <=> Diphosphate + Acetyl adenylate (R00316, EC 6.2.1.1). Catalysed by acetyl-CoA synthetase: V865_006499 (91105300).
- Acetyl adenylate <=> Acetyl-CoA. Acetyl adenylate + CoA <=> AMP + Acetyl-CoA (R00236, EC 6.2.1.1). Catalysed by acetyl-CoA synthetase: V865_006499.
- Acetyl-CoA => Acetoacetyl-CoA. 2 Acetyl-CoA <=> CoA + Acetoacetyl-CoA (R00238, EC 2.3.1.9). Catalysed by acetyl-CoA C-acetyltransferase: V865_003609 (91102412).
- Acetyl-CoA => (R)-2-Hydroxybutane-1,2,4-tricarboxylate. Acetyl-CoA + H2O + 2-Oxoglutarate <=> (R)-2-Hydroxybutane-1,2,4-tricarboxylate + CoA (R00271, EC 2.3.3.14). Catalysed by homocitrate synthase: V865_006002 (91104803).
- Acetyl-CoA => (S)-Malate. (S)-Malate + CoA <=> Acetyl-CoA + H2O + Glyoxylate (R00472, EC 2.3.3.9). Catalysed by malate synthase: V865_004482 (91103283).
- (S)-Malate <=> Pyruvate. (S)-Malate + NAD+ <=> Pyruvate + CO2 + NADH + H+ (R00214, EC 1.1.1.38). Catalysed by malate dehydrogenase (oxaloacetate-decarboxylating): V865_001719 (91100523), V865_004589 (91103390).
- Pyruvate => Oxaloacetate. ATP + Pyruvate + HCO3- <=> ADP + Orthophosphate + Oxaloacetate (R00344, EC 6.4.1.1). Catalysed by pyruvate carboxylase: V865_004900 (91103701).
- Acetyl-CoA => Malonyl-CoA. ATP + Acetyl-CoA + HCO3- <=> ADP + Orthophosphate + Malonyl-CoA (R00742, EC 6.4.1.2). Catalysed by acetyl-CoA carboxylase / biotin carboxylase 1: V865_004996 (91103797).
- Acetyl-CoA => alpha-Isopropylmalate. alpha-Isopropylmalate + CoA <=> Acetyl-CoA + 3-Methyl-2-oxobutanoic acid + H2O (R01213, EC 2.3.3.13). Catalysed by 2-isopropylmalate synthase: V865_006680 (91105481).
- (R)-Lactate => Pyruvate. (R)-Lactate + 2 Ferricytochrome c <=> Pyruvate + 2 Ferrocytochrome c + 2 H+ (R00197, EC 1.1.2.4). Catalysed by D-lactate dehydrogenase (cytochrome): V865_002073 (91100877), V865_006788 (91105589).
- Pyruvate => (R)-Lactate. Pyruvate + (R)-2-Hydroxyglutarate <=> (R)-Lactate + 2-Oxoglutarate (R11593, EC 1.1.99.40). Catalysed by (R)-2-hydroxyglutarate---pyruvate transhydrogenase: V865_002077 (91100881).
- Oxaloacetate <=> Phosphoenolpyruvate. ATP + Oxaloacetate <=> ADP + Phosphoenolpyruvate + CO2 (R00341, EC 4.1.1.49). Catalysed by phosphoenolpyruvate carboxykinase (ATP): V865_001656 (91100460).
- Phosphoenolpyruvate => Pyruvate. Nucleoside triphosphate + Pyruvate <=> NDP + Phosphoenolpyruvate (R02320, EC 2.7.1.40). Catalysed by pyruvate kinase: V865_005157.
- (S)-Malate <=> Fumarate. (S)-Malate <=> Fumarate + H2O (R01082, EC 4.2.1.2). Catalysed by fumarate hydratase, class II: V865_007001 (91105802).
- (S)-Lactate => Pyruvate. (S)-Lactate + 2 Ferricytochrome c <=> Pyruvate + 2 Ferrocytochrome c + 2 H+ (R00196, EC 1.1.2.3). Catalysed by L-lactate dehydrogenase (cytochrome): V865_000731 (91099535), V865_001237 (91100041), V865_001312 (91100116), V865_006795 (91105596), V865_008409 (91107210).
- Ethanol <=> Acetaldehyde. Ethanol + NADP+ <=> Acetaldehyde + NADPH + H+ (R00746, EC 1.1.1.2). Catalysed by alcohol dehydrogenase (NADP+): V865_003131 (91101935), V865_003618 (91102421), V865_005297 (91104098), V865_005846 (91104647), V865_006572 (91105373).
- Acetaldehyde <=> Acetate. Acetaldehyde + NAD+ + H2O <=> Acetate + NADH + H+ (R00710, EC 1.2.1.3). Catalysed by aldehyde dehydrogenase (NAD+): V865_000009 (91098813), V865_000375 (91099179), V865_004596 (91103397), V865_005263 (91104064); aldehyde dehydrogenase family 7 member A1: V865_006598 (91105399).
- Ethanol <=> Acetaldehyde. Ethanol + NAD+ <=> Acetaldehyde + NADH + H+ (R00754, EC 1.1.1.1). Catalysed by S-(hydroxymethyl)glutathione dehydrogenase / alcohol dehydrogenase: V865_007863 (91106664); alcohol dehydrogenase, propanol-preferring: V865_000158 (91098962).
- (R)-S-Lactoylglutathione => (R)-Lactate. (R)-S-Lactoylglutathione + H2O <=> Glutathione + (R)-Lactate (R01736, EC 3.1.2.6). Catalysed by hydroxyacylglutathione hydrolase: V865_002989 (91101793).
- (R)-Lactaldehyde <=> Methylglyoxal. (R)-Lactaldehyde + NAD+ <=> Methylglyoxal + NADH + H+ (R02527, EC 1.1.1.79). Catalysed by glyoxylate/hydroxypyruvate reductase: V865_007666 (91106467).
- (R)-S-Lactoylglutathione <=> Methylglyoxal. (R)-S-Lactoylglutathione <=> Glutathione + Methylglyoxal (R02530, EC 4.4.1.5). Catalysed by lactoylglutathione lyase: V865_001566 (91100370).

This pathway is Pyruvate metabolism - Kwoniella europaea.
KEGG pathway ker00620
Class: Metabolism > Carbohydrate metabolism

[Modules complete in this genome]
- Pyruvate oxidation, pyruvate => acetyl-CoA (M00307)
